DNA replication - Mycobacteroides immunogenum
KEGG pathway miz03030
Organism: Mycobacteroides immunogenum (Prokaryotes > Bacteria > Actinomycetota > Mycobacteroides)
Projected from a reference pathway through KEGG orthologs, so not all of it need apply to this organism.
Class: Genetic Information Processing > Replication and repair

Genes:
* BAB75_02150: DNA polymerase III subunit epsilon [K02342; EC 2.7.7.7]
* BAB75_10720: hypothetical protein [K02342; EC 2.7.7.7]
* BAB75_14615: DNA polymerase III subunit alpha [K02337; EC 2.7.7.7]
* BAB75_02055: DNA polymerase III subunit gamma/tau [K02343; EC 2.7.7.7]
* BAB75_03045: DNA polymerase III subunit delta' [K02341; EC 2.7.7.7]
* BAB75_08845: DNA polymerase III subunit delta [K02340; EC 2.7.7.7]
* BAB75_00010: DNA polymerase III subunit beta [K02338; EC 2.7.7.7]
* BAB75_09330: hypothetical protein [K02338; EC 2.7.7.7]
* BAB75_27250: replicative DNA helicase [K02314; EC 5.6.2.3]
* BAB75_09210: DNA primase [K02316; EC 2.7.7.101]
* BAB75_08475: hypothetical protein [K03111]
* BAB75_27265: single-stranded DNA-binding protein [K03111]
* BAB75_10385: bifunctional RNase H/acid phosphatase [K22316; EC 3.1.26.4, 3.1.3.73]
* BAB75_17230: ribonuclease HII [K03470; EC 3.1.26.4]
* BAB75_14165: DNA polymerase I [K02335; EC 2.7.7.7]
* BAB75_17830: DNA ligase (NAD(+)) LigA [K01972; EC 6.5.1.2]
